Organism: Sapajus apella. Proteins placed by automatic annotation (unreviewed entries).

Sub-pathway: malonyl-CoA from acetyl-CoA
Step 1 of 1: acetyl-CoA carboxylase (EC 6.4.1.2). Genes: ACACA (A0A6J3I209), ACACB (A0A6J3JPA3)
  hydrogencarbonate + acetyl-CoA + ATP = malonyl-CoA + ADP + phosphate + H(+) [RHEA:11308]

Pathway: malonyl-CoA biosynthesis (lipid metabolism) in Sapajus apella.
